Organism: Halobacillus karajensis. Proteins placed by automatic annotation (unreviewed entries).

Member: N-acetylglucosaminyldiphosphoundecaprenol N-acetyl-beta-D-mannosaminyltransferase (EC 2.4.1.187). Genes: tagA_1 (BN983_01224, A0A059NVA8), tagA_2 (BN983_01227, A0A059NZ29)
  UDP-N-acetyl-alpha-D-mannosamine + N-acetyl-alpha-D-glucosaminyl-di-trans,octa-cis-undecaprenyl diphosphate = N-acetyl-beta-D-mannosaminyl-(1->4)-N-acetyl-alpha-D-glucosaminyl di-trans,octa-cis-undecaprenyl diphosphate + UDP + H(+) [RHEA:16053]

Pathway: teichoic acid biosynthesis (cell wall biogenesis) in Halobacillus karajensis.
